Arginine and proline metabolism in Bacteroides thetaiotaomicron ERR1022413
Subsystem of AGORA2 Bacteroides thetaiotaomicron ERR1022413, a genome-scale metabolic model of Bacteroides thetaiotaomicron ERR1022413, version 2.01. It holds 19 reactions and 17 genes.

reaction | equation | compartment | EC | gene rule | PMID
5DOAN: 5-deoxyadenosine nuclosidase | 5-Deoxyadenosine + Water -> 5-deoxyribose + Adenine | cytosol | - | - | -
ACGK: acetylglutamate kinase | N-acetyl-L-glutamate(2-) + ATP -> N-acetyl-L-gamma-glutamyl phosphate(3-) + ADP | cytosol | 2.7.2.8 | ERR1022413.contigs.RAST.CDS.279 | -
ACOCT: N-acetylornithine carbamoyltransferase | N(2)-acetyl-L-ornithine + Carbamoyl phosphate -> N-Acetyl-L-citrulline + hydrogenphosphate | cytosol | 2.1.3.9 | ERR1022413.contigs.RAST.CDS.4910 | -
ACOTA: acetylornithine transaminase | N(2)-acetyl-L-ornithine + 2-Oxoglutarate <-> 2-acetamido-5-oxopentanoate + L-glutamate | cytosol | 2.6.1.11 | ERR1022413.contigs.RAST.CDS.4968 | -
GLU5K: glutamate 5-kinase | ATP + L-glutamate -> ADP + L-Glutamate 5-phosphate | cytosol | 2.7.2.11 | ERR1022413.contigs.RAST.CDS.4912 | -
G5SDr: Glutamate-5-semialdehyde dehydrogenase, reversible | L-Glutamate 5-phosphate + proton + Nicotinamide adenine dinucleotide phosphate - reduced <-> L-Glutamate 5-semialdehyde + Nicotinamide adenine dinucleotide phosphate + hydrogenphosphate | cytosol | 1.2.1.41 | ERR1022413.contigs.RAST.CDS.4911 | -
ADMDC: Adenosylmethionine Decarboxylase | S-Adenosyl-L-methionine + proton -> S-Adenosylmethioninamine + Carbon dioxide | cytosol | 4.1.1.50 | - | -
AMID: amidase | 4-Guanidinobutanamide + Water -> 4-Guanidinobutanoate + Ammonium | cytosol | 3.5.1.4 | ERR1022413.contigs.RAST.CDS.3774 | -
AMID2: amidase | Water + 2-Phenylacetamide -> Ammonium + phenylacetate | cytosol | 3.5.1.4 | ERR1022413.contigs.RAST.CDS.3774 | -
AMID4: amidase | Acetamide + Water -> Acetate + Ammonium | cytosol | 3.5.1.4 | ERR1022413.contigs.RAST.CDS.3774 | -
AMID5: amidase | Acrylamide + Water -> acrylate + Ammonium | cytosol | 3.5.1.4 | ERR1022413.contigs.RAST.CDS.3774 | -
ARGDC: arginine decarboxylase | L-arginine + proton -> agmatinium(2+) + Carbon dioxide | cytosol | 4.1.1.19 | ERR1022413.contigs.RAST.CDS.280 | -
AGMD: Agmantine deiminase | agmatinium(2+) + Water -> N-Carbamoylputrescine + Ammonium | cytosol | 3.5.3.12 | ERR1022413.contigs.RAST.CDS.3773 | -
AGMT: agmatinase | agmatinium(2+) + Water -> Putrescine + Urea | cytosol | 3.5.3.11 | - | -
EHGLAT: L-Erythro-4-Hydroxyglutamate:2-Oxoglutarate Aminotransferase | 2-Oxoglutarate + erythro-4-hydroxy-L-glutamate(1-) -> 4-hydroxy-2-oxoglutarate(2-) + L-glutamate | cytosol | 2.6.1.1 | ERR1022413.contigs.RAST.CDS.1057 or ERR1022413.contigs.RAST.CDS.4672 or ERR1022413.contigs.RAST.CDS.2159 or ERR1022413.contigs.RAST.CDS.2850 or ERR1022413.contigs.RAST.CDS.3162 | -
DDPGA: 2-dehydro-3-deoxy-phosphogluconate aldolase | 4-hydroxy-2-oxoglutarate(2-) <-> glyoxylate + Pyruvate | cytosol | 4.1.2.14 | ERR1022413.contigs.RAST.CDS.4200 and ERR1022413.contigs.RAST.CDS.4200 | -
MTAN: methylthioadenosine nucleosidase | 5-Methylthioadenosine + Water -> 5-Methylthio-D-ribose + Adenine | cytosol | 3.2.2.16 | ERR1022413.contigs.RAST.CDS.1940 and ERR1022413.contigs.RAST.CDS.1940 | -
P5CRyr: L-ProlineNADP+ 5-oxidoreductase | Nicotinamide adenine dinucleotide phosphate + L-proline <-> 1-Pyrroline-5-carboxylate + 2 proton + Nicotinamide adenine dinucleotide phosphate - reduced | cytosol | 1.5.1.2 | ERR1022413.contigs.RAST.CDS.4320 or ERR1022413.contigs.RAST.CDS.4967 | -
PRO1x: L-ProlineNAD+ 5-Oxidoreductase | Nicotinamide adenine dinucleotide + L-proline -> 1-Pyrroline-5-carboxylate + 2 proton + Nicotinamide adenine dinucleotide - reduced | cytosol | 1.5.1.2, 1.5.99.8 | ERR1022413.contigs.RAST.CDS.4967 or ERR1022413.contigs.RAST.CDS.4320 | -

Genes: ERR1022413.contigs.RAST.CDS.279, ERR1022413.contigs.RAST.CDS.4910, ERR1022413.contigs.RAST.CDS.4968, ERR1022413.contigs.RAST.CDS.3773, ERR1022413.contigs.RAST.CDS.3774, ERR1022413.contigs.RAST.CDS.280, ERR1022413.contigs.RAST.CDS.4200, ERR1022413.contigs.RAST.CDS.1057, ERR1022413.contigs.RAST.CDS.4672, ERR1022413.contigs.RAST.CDS.2159, ERR1022413.contigs.RAST.CDS.2850, ERR1022413.contigs.RAST.CDS.3162, ERR1022413.contigs.RAST.CDS.4911, ERR1022413.contigs.RAST.CDS.4912, ERR1022413.contigs.RAST.CDS.1940, ERR1022413.contigs.RAST.CDS.4320, ERR1022413.contigs.RAST.CDS.4967